Organism: Zea mays
Source: MaizeCyc Gramene table (computationally predicted pathway/genome database)

Steps:
1. a dolichyl phosphate + UDP-N-acetyl-α-D-glucosamine => N-acetyl-α-D-glucosaminyl-diphosphodolichol + UMP (EC 2.7.8.15)
   enzyme: UDP-N-acetylglucosamine--dolichyl-phosphate N-acetylglucosaminephosphotransferase, encoded by GBWI-81363, GBWI-60693
2. N-acetyl-α-D-glucosaminyl-diphosphodolichol + UDP-N-acetyl-α-D-glucosamine => N-acetyl-β-D-glucosaminyl-(1→4)-N-acetyl-α-D-glucosaminyl-diphosphodolichol + H+ + UDP (EC 2.4.1.141)
   no enzyme is linked to this step in the database
3. N-acetyl-β-D-glucosaminyl-(1→4)-N-acetyl-α-D-glucosaminyl-diphosphodolichol + GDP-α-D-mannose => β-D-Man-(1→4)-β-D-GlcNAc-(1→4)-α-D-GlcNAc-diphosphodolichol + H+ + GDP (EC 2.4.1.142)
   enzyme: Chitobiosyldiphosphodolichol beta-mannosyltransferase, encoded by GBWI-70344, GBWI-49918, GBWI-82696, GBWI-53865, GBWI-58642
4. β-D-Man-(1→4)-β-D-GlcNAc-(1→4)-α-D-GlcNAc-diphosphodolichol + GDP-α-D-mannose => α-D-Man-(1→3)-β-D-Man-(1→4)-β-D-GlcNAc-(1→4)-α-D-GlcNAc-diphosphodolichol + H+ + GDP (EC 2.4.1.132)
   enzyme: Glycolipid 3-alpha-mannosyltransferase, encoded by GBWI-65995, GBWI-73448, GBWI-80101, GBWI-58572, GBWI-65999
5. α-D-Man-(1→3)-β-D-Man-(1→4)-β-D-GlcNAc-(1→4)-α-D-GlcNAc-diphosphodolichol + GDP-α-D-mannose => α-D-Man-(1→3)-[α-D-Man-(1→6)]-α-D-Man-(1→4)-β-D-GlcNAc-(1→4)-α-D-GlcNAc-diphosphodolichol + H+ + GDP (EC 2.4.1.257)
   no enzyme is linked to this step in the database
6. α-D-Man-(1→3)-[α-D-Man-(1→6)]-α-D-Man-(1→4)-β-D-GlcNAc-(1→4)-α-D-GlcNAc-diphosphodolichol + 2 GDP-α-D-mannose => α-D-Man-(1→2)-α-D-Man-(1→2)-α-D-Man-(1→3)-[α-D-Man-(1→6)]-β-D-Man-(1→4)-β-D-GlcNAc-(1→4)-α-D-GlcNAc-diphosphodolichol + 2 GDP + 2 H+ (EC 2.4.1.131)
   no enzyme is linked to this step in the database
7. α-D-Man-(1→2)-α-D-Man-(1→2)-α-D-Man-(1→3)-[α-D-Man-(1→6)]-β-D-Man-(1→4)-β-D-GlcNAc-(1→4)-α-D-GlcNAc-diphosphodolichol [in] => α-D-Man-(1→2)-α-D-Man-(1→2)-α-D-Man-(1→3)-[α-D-Man-(1→6)]-β-D-Man-(1→4)-β-D-GlcNAc-(1→4)-α-D-GlcNAc-diphosphodolichol [out]
   no enzyme is linked to this step in the database
8. GDP-α-D-mannose + a dolichyl phosphate => a dolichyl β-D-mannosyl phosphate + GDP (EC 2.4.1.83)
   no enzyme is linked to this step in the database
9. a dolichyl β-D-mannosyl phosphate [in] => a dolichyl β-D-mannosyl phosphate [out]
   no enzyme is linked to this step in the database
10. α-D-Man-(1→2)-α-D-Man-(1→2)-α-D-Man-(1→3)-[α-D-Man-(1→6)]-β-D-Man-(1→4)-β-D-GlcNAc-(1→4)-α-D-GlcNAc-diphosphodolichol + a dolichyl β-D-mannosyl phosphate => α-D-Man-(1→2)-α-D-Man-(1→2)-α-D-Man-(1→3)-[α-D-Man-(1→3)-α-D-Man-(1→6)]-β-D-Man-(1→4)-β-D-GlcNAc-(1→4)-α-D-GlcNAc-diphosphodolichol + a dolichyl phosphate + H+ (EC 2.4.1.258)
   no enzyme is linked to this step in the database
   follows step 7
11. α-D-Man-(1→2)-α-D-Man-(1→2)-α-D-Man-(1→3)-[α-D-Man-(1→3)-α-D-Man-(1→6)]-β-D-Man-(1→4)-β-D-GlcNAc-(1→4)-α-D-GlcNAc-diphosphodolichol + a dolichyl β-D-mannosyl phosphate => α-D-Man-(1→2)-α-D-Man-(1→2)-α-D-Man-(1→3)-[α-D-Man-(1→2)-α-D-Man-(1→3)-α-D-Man-(1→6)]-β-D-Man-(1→4)-β-D-GlcNAc-(1→4)-α-D-GlcNAc-diphosphodolichol + a dolichyl phosphate + H+ (EC 2.4.1.259)
   no enzyme is linked to this step in the database
12. α-D-Man-(1→2)-α-D-Man-(1→2)-α-D-Man-(1→3)-[α-D-Man-(1→2)-α-D-Man-(1→3)-α-D-Man-(1→6)]-β-D-Man-(1→4)-β-D-GlcNAc-(1→4)-α-D-GlcNAc-diphosphodolichol + a dolichyl β-D-mannosyl phosphate => α-D-Man-a-(1→2)-α-D-Man-(1→2)-α-D-Man-(1→3)-[α-D-Man-(1→2)-α-D-Man-(1→3)-[α-D-Man-(1→6)]-α-D-Man-(1→6)]-β-D-Man-(1→4)-β-D-GlcNAc-(1→4)-α-D-GlcNAc-diphosphodolichol + a dolichyl phosphate + H+ (EC 2.4.1.260)
   no enzyme is linked to this step in the database
13. α-D-Man-a-(1→2)-α-D-Man-(1→2)-α-D-Man-(1→3)-[α-D-Man-(1→2)-α-D-Man-(1→3)-[α-D-Man-(1→6)]-α-D-Man-(1→6)]-β-D-Man-(1→4)-β-D-GlcNAc-(1→4)-α-D-GlcNAc-diphosphodolichol + a dolichyl β-D-mannosyl phosphate => α-D-Man-(1→2)-α-D-Man-(1→2)-α-D-Man-(1→3)-[α-D-Man-(1→2)-α-D-Man-(1→3)-[α-D-Man-(1→2)-α-D-Man-(1→6)]-α-D-Man-(1→6)]-β-D-Man-(1→4)-β-D-GlcNAc-(1→4)-α-D-GlcNAc-diphosphodolichol + a dolichyl phosphate + H+ (EC 2.4.1.261)
   no enzyme is linked to this step in the database
14. a dolichyl phosphate + UDP-α-D-glucose => a dolichyl β-D-glucosyl phosphate + UDP (EC 2.4.1.117)
   no enzyme is linked to this step in the database
15. a dolichyl β-D-glucosyl phosphate [in] => a dolichyl β-D-glucosyl phosphate [out]
   no enzyme is linked to this step in the database
16. α-D-Man-(1→2)-α-D-Man-(1→2)-α-D-Man-(1→3)-[α-D-Man-(1→2)-α-D-Man-(1→3)-[α-D-Man-(1→2)-α-D-Man-(1→6)]-α-D-Man-(1→6)]-β-D-Man-(1→4)-β-D-GlcNAc-(1→4)-α-D-GlcNAc-diphosphodolichol + a dolichyl β-D-glucosyl phosphate => α-D-Glc-(1→3)-α-D-Man-(1→2)-α-D-Man-(1→2)-α-D-Man-(1→3)-[α-D-Man-(1→2)-α-D-Man-(1→3)-[α-D-Man-(1→2)-α-D-Man-(1→6)]-α-D-Man-(1→6)]-β-D-Man-(1→4)-β-D-GlcNAc-(1→4)-α-D-GlcNAc-diphosphodolichol + a dolichyl phosphate + H+ (EC 2.4.1.267)
   no enzyme is linked to this step in the database
   follows step 13
17. α-D-Glc-(1→3)-α-D-Man-(1→2)-α-D-Man-(1→2)-α-D-Man-(1→3)-[α-D-Man-(1→2)-α-D-Man-(1→3)-[α-D-Man-(1→2)-α-D-Man-(1→6)]-α-D-Man-(1→6)]-β-D-Man-(1→4)-β-D-GlcNAc-(1→4)-α-D-GlcNAc-diphosphodolichol + a dolichyl β-D-glucosyl phosphate => α-D-Glc-(1→3)-α-D-Glc-(1→3)-α-D-Man-(1→2)-α-D-Man-(1→2)-α-D-Man-(1→3)-[α-D-Man-(1→2)-α-D-Man-(1→3)-[α-D-Man-(1→2)-α-D-Man-(1→6)]-α-D-Man-(1→6)]-β-D-Man-(1→4)-β-D-GlcNAc-(1→4)-α-D-GlcNAc-diphosphodolichol + a dolichyl phosphate + H+ (EC 2.4.1.265)
   no enzyme is linked to this step in the database
18. α-D-Glc-(1→3)-α-D-Glc-(1→3)-α-D-Man-(1→2)-α-D-Man-(1→2)-α-D-Man-(1→3)-[α-D-Man-(1→2)-α-D-Man-(1→3)-[α-D-Man-(1→2)-α-D-Man-(1→6)]-α-D-Man-(1→6)]-β-D-Man-(1→4)-β-D-GlcNAc-(1→4)-α-D-GlcNAc-diphosphodolichol + a dolichyl β-D-glucosyl phosphate => α-D-Glc-(1→2)-α-D-Glc-(1→3)-α-D-Glc-(1→3)-α-D-Man-(1→2)-α-D-Man-(1→2)-α-D-Man-(1→3)-[α-D-Man-(1→2)-α-D-Man-(1→3)-[α-D-Man-(1→2)-α-D-Man-(1→6)]-α-D-Man-(1→6)]-β-D-Man-(1→4)-β-D-GlcNAc-(1→4)-α-D-GlcNAc-diphosphodolichol + a dolichyl phosphate + H+ (EC 2.4.1.256)
   no enzyme is linked to this step in the database
19. α-D-Glc-(1→2)-α-D-Glc-(1→3)-α-D-Glc-(1→3)-α-D-Man-(1→2)-α-D-Man-(1→2)-α-D-Man-(1→3)-[α-D-Man-(1→2)-α-D-Man-(1→3)-[α-D-Man-(1→2)-α-D-Man-(1→6)]-α-D-Man-(1→6)]-β-D-Man-(1→4)-β-D-GlcNAc-(1→4)-α-D-GlcNAc-diphosphodolichol + a [protein]-L-asparagine => a dolichyl diphosphate + Glc3Man9(GlcNAc)2-[protein] [in] + H+ [in] (EC 2.4.99.18)
   no enzyme is linked to this step in the database

Genes (12): GBWI-81363, GBWI-60693, GBWI-70344, GBWI-49918, GBWI-82696, GBWI-53865, GBWI-58642, GBWI-65995, GBWI-73448, GBWI-80101, GBWI-58572, GBWI-65999

This is the pathway dolichyl-diphosphooligosaccharide biosynthesis

Identifier: MANNOSYL-CHITO-DOLICHOL-BIOSYNTHESIS
Synonyms: mannosyl-chito-dolichol biosynthesis; eukaryotic N-linked glycosylation initial steps; dolichyl-diphosphooligosaccharide biosynthesis and attachment
Pathway class: Oligosaccharide Biosynthesis; Protein Glycosylation
Linked pathways: Glc3Man9(GlcNAc)2-[protein] -> protein N-glycosylation (yeast) processing in the ER; UDP-α-D-glucose -> UDP-α-D-glucose biosynthesis; GDP-α-D-mannose -> GDP-mannose biosynthesis; a dolichyl phosphate -> dolichol and dolichyl phosphate biosynthesis
Evidence in the reference record: experimental
References: PMID 11278778, 10336995, 9878760, 16100113, 15615718, 8472892, 3896128

Summary (from the reference record of this pathway):
General Information: Eukaryotes synthesize asparagine-linked glycans using the lipid-linked precursor, dolichyl-diphosphooligosaccharide. Animals, plants, most fungi, Dictyostelium discoideum (slime mold), and Euglena gracilis use this tetradecasaccharide (14-sugar) precursor, although other protists glycosylate the precursor differently [PMID 15665075, 6088086]. The pathway for N-glycosylation is highly conserved. There is sequence similarity between some of the eukaryotic glycosyltransferases and bacterial transferases involved in murein and lipopolysaccharide biosynthesis. In addition, an N-linked protein glycosylation pathway similar to eukaryotes is found in the archaea (reviewed in [PMID 9878760]). The biosynthetic pathway for this lipid-linked precursor begins with the phosphorylation of dolichol, followed by stepwise addition of sugar residues to form the product dolichyl-diphosphooligosaccharide. This pathway is of particular interest in humans, because defects in the glycosyltransferases involved lead to congenital disorders of glycosylation. The genetic analysis of this pathway in a model organism, the budding yeast Saccharomyces cerevisiae, has helped to elucidate the molecular basis of these disorders (reviewed in [PMID 11306275]). Note that in plants, little information is known concerning the biosynthesis of dolichols [PMID 15336563]. Dolichyl phosphate is the essential carrier lipid for glycosyl residues. Each of the glycosyl residues is added by a specific glycosyltransferase, although not all have been defined [PMID 10517826]. Reactions in this pathway without defined or putative enzymes are indicated as hypothetical. The substrate specificity of these enzymes results in a highly ordered assembly of glycosyl residues [PMID 10336995]. Very little information regarding this pathway is available for the species Arabidopsis thaliana.
